# Protein homeostasis > protein quality control > smallHsp holdase chaperone activities > class-PX protein

Organism: Quercus lobata
Source: MapMan bin assignment (PLAZA 5.0)

Genes assigned to this bin (2):
- LOC115978118 (15.7 kDa heat shock protein, peroxisomal-like)
- LOC115965701 (15.7 kDa heat shock protein, peroxisomal-like)

Identifier: 19.1.8.10
Parent bin: Protein homeostasis > protein quality control > smallHsp holdase chaperone activities
